Myo-inositol degradation into D-glucuronate in Drosophila navojoa

Class: Polyol metabolism. Proteins placed by automatic annotation (unreviewed entries).

Sub-pathway: D-glucuronate from myo-inositol
Step 1 of 1: inositol oxygenase (EC 1.13.99.1). Genes: AWZ03_011535 (A0A484B2L0)
  myo-inositol + O2 = D-glucuronate + H2O + H(+) [RHEA:23696]
